Organism: Hymenolepis diminuta. Proteins placed by automatic annotation (unreviewed entries).

Member: glycine hydroxymethyltransferase (EC 2.1.2.1). Genes: WMSIL1_LOCUS4367 (A0A564YBX2)
  (6R)-5,10-methylene-5,6,7,8-tetrahydrofolate + glycine + H2O = (6S)-5,6,7,8-tetrahydrofolate + L-serine [RHEA:15481]

Pathway: tetrahydrofolate interconversion (one-carbon metabolism) in Hymenolepis diminuta.
